One subsystem of AGORA2 Bacteroides finegoldii ERR1022298, a genome-scale metabolic model of Bacteroides finegoldii ERR1022298, version 2.01: 52 reactions and 28 genes.

reaction | equation | compartment | EC | gene rule | PMID
2,3-Cyclic UMP 3-nucleotidohydrolase | 2,3-cyclic UMP(1-) + H2O => 3-UMP(2-) + H+ | cytosol | 3.1.4.16 | ERR1022298.contigs.RAST.CDS.3316 | -
2,3-Cyclic CMP 3-nucleotidohydrolase | 2,3-Cyclic CMP + H2O => 3-cmp + H+ | cytosol | 3.1.4.16 | ERR1022298.contigs.RAST.CDS.3316 | -
2,3-Cyclic AMP 3-nucleotidohydrolase | 2,3-Cyclic AMP + H2O => 3-AMP(2-) + H+ | cytosol | 3.1.4.16 | ERR1022298.contigs.RAST.CDS.3316 | -
2,3-Cyclic GMP 3-nucleotidohydrolase | 2,3-Cyclic GMP + H2O => 3-GMP + H+ | cytosol | 3.1.4.16 | ERR1022298.contigs.RAST.CDS.3316 | -
Adenylate Kinase | AMP + ATP <=> 2 ADP | cytosol | 2.7.4.3 | ERR1022298.contigs.RAST.CDS.1250 | -
adenylate kinase (Inorganic triphosphate) | AMP + triphosphate(5-) <=> ADP + Diphosphate | cytosol | 2.7.4.3 | ERR1022298.contigs.RAST.CDS.1250 | -
ADPribose Diphosphatase | ADPribose + H2O => AMP + 2 H+ + alpha-D-Ribose 5-phosphate | cytosol | 3.6.1.13 | ERR1022298.contigs.RAST.CDS.1479 | -
Adenylosuccinate Synthase | L-aspartate + GTP + IMP => N6-(1,2-Dicarboxyethyl)-AMP + GDP + 2 H+ + phosphate | cytosol | 6.3.4.4 | ERR1022298.contigs.RAST.CDS.1486 | -
AMP nucleosidase | AMP + H2O => Adenine + alpha-D-Ribose 5-phosphate | cytosol | 3.2.2.4 | ERR1022298.contigs.RAST.CDS.476 | -
Purine-Nucleoside Phosphorylase (Adenosine) | Adenosine + phosphate <=> Adenine + alpha-D-Ribose 1-phosphate | cytosol | 2.4.2.1 | ERR1022298.contigs.RAST.CDS.966 or ERR1022298.contigs.RAST.CDS.1780 | -
Purine-Nucleoside Phosphorylase (Xanthosine) | phosphate + xanthosine <=> alpha-D-Ribose 1-phosphate + Xanthine | cytosol | 2.4.2.-, 2.4.2.1 | ERR1022298.contigs.RAST.CDS.966 or ERR1022298.contigs.RAST.CDS.1780 | -
3, 5-Bisphosphate Nucleotidase | H2O + adenosine 3,5-bismonophosphate(4-) => AMP + phosphate | cytosol | 3.1.3.7, 3.1.3.97 | ERR1022298.contigs.RAST.CDS.3255 | -
ATPcytidine 5-Phosphotransferase | ATP + Cytidine => ADP + CMP + H+ | cytosol | 2.7.1.213, 2.7.1.48 | ERR1022298.contigs.RAST.CDS.2926 or ERR1022298.contigs.RAST.CDS.3176 | -
cytidine kinase (GTP) | Cytidine + GTP => CMP + GDP + H+ | cytosol | 2.7.1.213, 2.7.1.48 | ERR1022298.contigs.RAST.CDS.3176 or ERR1022298.contigs.RAST.CDS.2926 | -
Cytidylate Kinase (CMP) | ATP + CMP <=> ADP + CDP | cytosol | 2.7.4.14, 2.7.4.25 | ERR1022298.contigs.RAST.CDS.1622 or ERR1022298.contigs.RAST.CDS.1666 | -
Nucleoside-Diphosphate Kinase (ATP:CDP) | ATP + CDP <=> ADP + CTP | cytosol | 2.7.4.6 | ERR1022298.contigs.RAST.CDS.2733 | -
ribonucleoside-triphosphate reductase (CTP) | CTP + Reduced thioredoxin => dCTP + H2O + Oxidized thioredoxin | cytosol | 1.17.4.2 | ERR1022298.contigs.RAST.CDS.1722 | -
Nucleoside-Diphosphate Kinase (ATP:dCDP) | ATP + dCDP <=> ADP + dCTP | cytosol | 2.7.4.6 | ERR1022298.contigs.RAST.CDS.2733 | -
Cytidylate Kinase (dCMP) | ATP + dCMP <=> ADP + dCDP | cytosol | 2.7.4.13, 2.7.4.14, 2.7.4.25 | ERR1022298.contigs.RAST.CDS.1666 or ERR1022298.contigs.RAST.CDS.1622 | -
Deoxyguanylate Kinase (dGMP:ATP) | ATP + dGMP <=> ADP + dGDP | cytosol | 2.7.4.12, 2.7.4.13, 2.7.4.8 | ERR1022298.contigs.RAST.CDS.1712 | -
Nucleoside-Diphosphate Kinase (ATP:dGDP) | ATP + dGDP <=> ADP + dGTP | cytosol | 2.7.4.6 | ERR1022298.contigs.RAST.CDS.2733 | -
Deoxyuridine Kinase (ATP:Deoxyuridine) | ATP + Deoxyuridine => ADP + dUMP + H+ | cytosol | 2.7.1.145, 2.7.1.21 | ERR1022298.contigs.RAST.CDS.220 | -
Thymidylate Synthase | dUMP + 5,10-Methylenetetrahydrofolate => 7,8-Dihydrofolate + dTMP | cytosol | 2.1.1.45 | ERR1022298.contigs.RAST.CDS.1679 or ERR1022298.contigs.RAST.CDS.2686 | -
DTMP Kinase | ATP + dTMP => ADP + dTDP | cytosol | 2.7.4.12, 2.7.4.13, 2.7.4.9 | - | -
Nucleoside-Diphosphate Kinase (ATP:dTDP) | ATP + dTDP <=> ADP + dTTP | cytosol | 2.7.4.6 | ERR1022298.contigs.RAST.CDS.2733 | -
Deoxyuridine Phosphorylase | Deoxyuridine + phosphate <=> 2-Deoxy-D-ribose 1-phosphate + uracil | cytosol | 2.4.2.1, 2.4.2.2, 2.4.2.3, 2.4.2.4 | ERR1022298.contigs.RAST.CDS.966 or ERR1022298.contigs.RAST.CDS.1780 | -
IMP Dehydrogenase | H2O + IMP + NAD+ => H+ + NADH + Xanthosine 5-phosphate | cytosol | 1.1.1.205 | ERR1022298.contigs.RAST.CDS.3427 | -
GMP Synthase | ATP + L-glutamine + H2O + Xanthosine 5-phosphate => AMP + L-glutamate + GMP + 2 H+ + Diphosphate | cytosol | 6.3.5.2 | ERR1022298.contigs.RAST.CDS.3509 or ERR1022298.contigs.RAST.CDS.41 | -
Guanylate Kinase (GMP:ATP) | ATP + GMP <=> ADP + GDP | cytosol | 2.7.4.8 | ERR1022298.contigs.RAST.CDS.1712 | -
guanylate kinase (GMPdATP) | dATP + GMP <=> dADP + GDP | cytosol | 2.7.4.8 | ERR1022298.contigs.RAST.CDS.1712 | -
Nucleoside-Diphosphate Kinase (ATP:dADP) | ATP + dADP <=> ADP + dATP | cytosol | 2.7.4.6 | ERR1022298.contigs.RAST.CDS.2733 | -
ATP:AMP Phosphotransferase Ec:2.7.4.11 | ATP + dAMP(2-) <=> ADP + dADP | cytosol | 2.7.4.11 | ERR1022298.contigs.RAST.CDS.1250 | -
5-Nucleotidase (GMP) | GMP + H2O => Guanosine + phosphate | cytosol | 3.1.3.5 | ERR1022298.contigs.RAST.CDS.3316 or ERR1022298.contigs.RAST.CDS.2901 or ERR1022298.contigs.RAST.CDS.2900 | -
5-Nucleotidase (XMP) | H2O + Xanthosine 5-phosphate => phosphate + xanthosine | cytosol | 3.1.3.5 | ERR1022298.contigs.RAST.CDS.2901 or ERR1022298.contigs.RAST.CDS.3316 or ERR1022298.contigs.RAST.CDS.2900 | -
Nucleoside-Diphosphate Kinase (ATP:GDP) | ATP + GDP <=> ADP + GTP | cytosol | 2.7.4.6 | ERR1022298.contigs.RAST.CDS.2733 | -
Nucleoside-Diphosphate Kinase (ATP:UDP) | ATP + UDP <=> ADP + UTP | cytosol | 2.7.4.6 | ERR1022298.contigs.RAST.CDS.2733 | -
CTP Synthase (NH3) | ATP + Ammonium + UTP => ADP + CTP + 2 H+ + phosphate | cytosol | 6.3.4.2 | ERR1022298.contigs.RAST.CDS.2163 | -
UTPcytidine 5-phosphotransferase | Cytidine + UTP => CMP + H+ + UDP | cytosol | 2.7.1.48 | ERR1022298.contigs.RAST.CDS.2926 or ERR1022298.contigs.RAST.CDS.3176 | -
ribonucleoside-triphosphate reductase (UTP) | Reduced thioredoxin + UTP => dUTP + H2O + Oxidized thioredoxin | cytosol | 1.17.4.2 | ERR1022298.contigs.RAST.CDS.1722 | -
Nucleoside-Diphosphate Kinase (ATP:dUDP) | ATP + dUDP <=> ADP + dUTP | cytosol | 2.7.4.6 | ERR1022298.contigs.RAST.CDS.2733 | -
5-Nucleotidase (dAMP) | dAMP(2-) + H2O => 2-deoxyadenosine + phosphate | cytosol | 3.1.3.5, 3.1.3.89 | ERR1022298.contigs.RAST.CDS.3316 or ERR1022298.contigs.RAST.CDS.2901 or ERR1022298.contigs.RAST.CDS.2900 | -
5-Nucleotidase (AMP) | AMP + H2O => Adenosine + phosphate | cytosol | 3.1.3.5 | ERR1022298.contigs.RAST.CDS.2900 or ERR1022298.contigs.RAST.CDS.3316 or ERR1022298.contigs.RAST.CDS.2901 | -
5-Nucleotidase (dGMP) | dGMP + H2O => Deoxyguanosine + phosphate | cytosol | 3.1.3.5, 3.1.3.89 | ERR1022298.contigs.RAST.CDS.2900 or ERR1022298.contigs.RAST.CDS.2901 or ERR1022298.contigs.RAST.CDS.3316 | -
guanosine-3,5-bis(diphosphate) 3-diphosphatase | H2O + Guanosine 3,5-bis(diphosphate) => GDP + Diphosphate | cytosol | 3.1.7.2 | ERR1022298.contigs.RAST.CDS.2829 | -
ribonucleoside-triphosphate reductase (ATP) | ATP + Reduced thioredoxin => dATP + H2O + Oxidized thioredoxin | cytosol | 1.17.4.2 | ERR1022298.contigs.RAST.CDS.1722 | -
ribonucleoside-triphosphate reductase (GTP) | GTP + Reduced thioredoxin => dGTP + H2O + Oxidized thioredoxin | cytosol | 1.17.4.2 | ERR1022298.contigs.RAST.CDS.1722 | -
Sulfate Adenylyltransferase | ATP + H+ + sulfate => 5-adenylyl sulfate(2-) + Diphosphate | cytosol | 2.7.7.4 | ERR1022298.contigs.RAST.CDS.3258 or ERR1022298.contigs.RAST.CDS.3259 | -
Adenylyl-Sulfate Kinase | 5-adenylyl sulfate(2-) + ATP => ADP + H+ + Phosphoadenosine phosphosulfate | cytosol | 2.7.1.25 | ERR1022298.contigs.RAST.CDS.3257 | -
Thymidine Kinase (ATP:Thymidine) | ATP + Thymidine => ADP + dTMP + H+ | cytosol | 2.7.1.145, 2.7.1.21 | ERR1022298.contigs.RAST.CDS.220 | -
uridylate kinase (UMP) | ATP + UMP => ADP + UDP | cytosol | 2.7.4.22 | - | -
ITPcytidine 5-phosphotransferase | Cytidine + ITP(3-) => CMP + H+ + IDP(3-) | cytosol | 2.7.4.14 | ERR1022298.contigs.RAST.CDS.1666 or ERR1022298.contigs.RAST.CDS.1622 | -
Nucleoside-Diphosphate Kinase (ATP:IDP) | ATP + IDP(3-) <=> ADP + ITP(3-) | cytosol | 2.7.4.6 | ERR1022298.contigs.RAST.CDS.2733 | -

Genes: ERR1022298.contigs.RAST.CDS.3316, ERR1022298.contigs.RAST.CDS.1250, ERR1022298.contigs.RAST.CDS.1479, ERR1022298.contigs.RAST.CDS.3257, ERR1022298.contigs.RAST.CDS.1486, ERR1022298.contigs.RAST.CDS.476, ERR1022298.contigs.RAST.CDS.3255, ERR1022298.contigs.RAST.CDS.2163, ERR1022298.contigs.RAST.CDS.2926, ERR1022298.contigs.RAST.CDS.3176, ERR1022298.contigs.RAST.CDS.1666, ERR1022298.contigs.RAST.CDS.1622, ERR1022298.contigs.RAST.CDS.1712, ERR1022298.contigs.RAST.CDS.220, ERR1022298.contigs.RAST.CDS.966, ERR1022298.contigs.RAST.CDS.1780, ERR1022298.contigs.RAST.CDS.3509, ERR1022298.contigs.RAST.CDS.41, ERR1022298.contigs.RAST.CDS.3427, ERR1022298.contigs.RAST.CDS.2733, ERR1022298.contigs.RAST.CDS.2901, ERR1022298.contigs.RAST.CDS.2900, ERR1022298.contigs.RAST.CDS.2829, ERR1022298.contigs.RAST.CDS.1722, ERR1022298.contigs.RAST.CDS.3258, ERR1022298.contigs.RAST.CDS.3259, ERR1022298.contigs.RAST.CDS.1679, ERR1022298.contigs.RAST.CDS.2686

Subsystem: Nucleotide interconversion